NAD de novo biosynthesis I (from aspartate)

Organism: Cannabis sativa Purple Kush
Source: Csativa_pkCyc enzyme list, placed on PMN pathways by enzyme name (computationally predicted pathway/genome database)

Reaction steps:
1. L-aspartate + dioxygen => H+ + 2-iminosuccinate + hydrogen peroxide (EC 1.4.3.16; L-ASPARTATE-OXID-RXN)
   enzyme: L-aspartate oxidase, encoded by PK26739.1
2. 2-iminosuccinate + glycerone phosphate => quinolinate + 2 H2O + phosphate (EC 2.5.1.72; QUINOLINATE-SYNTHA-RXN)
   enzyme: quinolinate synthase, encoded by PK09397.1
3. 5-phospho-α-D-ribose 1-diphosphate + quinolinate + 2 H+ => β-nicotinate D-ribonucleotide + diphosphate + CO2 (EC 2.4.2.19; QUINOPRIBOTRANS-RXN)
   enzyme: quinolinate phosphoribosyltransferase (decarboxylating), encoded by PK24017.1
4. β-nicotinate D-ribonucleotide + ATP + H+ => nicotinate adenine dinucleotide + diphosphate (EC 2.7.7.18; NICONUCADENYLYLTRAN-RXN)
   enzyme: nicotinate-mononucleotide adenylyltransferase, encoded by PK12190.1
5. ammonium + ATP + nicotinate adenine dinucleotide => H+ + AMP + diphosphate + NAD+ (EC 6.3.1.5; NAD-SYNTH-NH3-RXN)
   no enzyme is linked to this step in the database
6. ATP + nicotinate adenine dinucleotide + L-glutamine + H2O => H+ + L-glutamate + AMP + diphosphate + NAD+ (EC 6.3.5.1; NAD-SYNTH-GLN-RXN)
   enzyme: NAD+ synthetase, glutamine dependent, encoded by PK05342.1
   follows step 4

Genes (5): PK26739.1, PK09397.1, PK24017.1, PK12190.1, PK05342.1

Identifier: PYRIDNUCSYN-PWY
Synonyms: nicotinamide adenine dinucleotide biosynthesis
Pathway class: NAD Biosynthesis
Evidence in the reference record: experimental

Summary (from the reference record of this pathway):
General background Nicotinamide adenine dinucleotide (NAD) and its phosphorylated derivative, nicotinamide adenine dinucleotide phosphate (NADP) are two of the most important coenzymes in redox reactions in the cell. Generally, NAD is involved in catabolic reactions, while NADP is involved in anabolic reactions. Because of the positive charge on the nitrogen atom in the nicotinamide ring, the oxidized forms of these compounds are often depicted as NAD+ and NADP+, respectively. Most oxidation reactions in cells are accomplished by the removal of hydrogen atoms. In reactions where NAD or NADP participate, two hydrogen atoms are typically removed from the substrate. During the reduction of NAD+ (or NADP+) the molecule acquires two electrons and one proton, while the second proton is released into the medium. Thus a typical reaction involving NAD is in the form: NAD+ + 2H -> NADH + H+ Additional roles for NAD in the cell have been suggested, including involvement in transcriptional regulation, longevity, and age-associated diseases. In yeast, it has been shown that NAD affects longevity and transcriptional silencing through the regulation of the Sir2p family of NAD-dependent deacetylases [PMID 12648681, 14724176]. NAD is synthesized via two major pathway families in both prokaryotic and eukaryotic systems; the de novo pathway, and the salvage pathway. About this pathway As a general rule, most prokaryotes utilize the aspartate de novo pathway, in which the nicotinate moiety of NAD is synthesized from aspartate [PMID 11153263], while in eukaryotes, the de novo pathway starts with tryptophan [PMID 12062417] (NAD de novo biosynthesis II (from tryptophan)). The first attempt to elucidate a procaryotic pathway to NAD was reported by Ortega and Brown in 1960 [PMID 13731310]. They implicated (incorrectly) glycerol and a dicarboxylic acid as precursors in the synthesis of the pyridine ring of NAD in E. coli. Subsequent work by Chandler et al. [PMID 4321550] established that L-aspartate is the dicarboxylic acid precursor. Suzuki et al., in 1973, established that the three carbon precursor is dihydroxyacetone phosphate (DHAP) and not glycerol [PMID 4351074]. In addition, Andreoli et al demonstrated that quinolinate was a key intermediate in this pathway [PMID 14013029]. Eventually it became clear that quinolinate is indeed a precursor, not only in this pathway, but in all known NAD biosynthetic pathways. In plants: In plants current evidence strongly supports the NAD biosynthetic route from L-aspartate. However, the finding of gene homologs encoding enzymes of the early steps in the kynurenine pathway (NAD de novo biosynthesis II (from tryptophan) in the genome sequence of rice (Oryza sativa) does not rule out this pathway in monocotyledones and remains to be further investigated [PMID 16698895] [PMID 14977569]. The genome of the dicotyledonous plant Arabidopsis thaliana contains homologs to all genes that encode enzymatic steps in the corresponding bacterial pathway (this pathway). Many of those homologous sequences are found in cDNA databases [PMID 14593172] which indicates their transcription and functional role as protein encoding genes. The first reaction is the conversion of L-aspartate to iminoaspartate catalyzed by the L-aspartate oxidase (AO). This enzyme has been partially purified from cotton [PMID 6338879]. The cDNA has also been isolated from Arabidopsis thaliana and its molecular function confirmed through functional complementation of L-aspartate oxidase deficient E. coli mutants (nadB-) [PMID 16698895]. It should be pointed out that the catalyzed reaction differs from the enzyme of the same name, assigned to EC 1.4.3.16, which deaminates L-aspartate forming oxaloacetate and NH3. Comparable to the L-aspartate oxidase of Arabidopsis thaliana the quinolinate synthase (QS) of this plant has been identified using a genomic approach. It could be demonstrated that the recombinant protein complemented quinolinate synthase deficient E. coli mutants (nadA-) as well as the embryo-lethal phenotype of the homozygous allele in Arabidopsis [PMID 16698895]. The third reaction in the early steps of NAD biosynthesis from L-aspartate is catalyzed by quinolinate phosphoribosyltransferase (QPRtase) which has been isolated and characterized from different plants [PMID 4422841] [PMID 11198422] [PMID 16698895]. The enzyme catalyzes the formation of nicotinate mononucleotide (NaMN) the first intermediate that is also a component of the NAD recycling cycle [PMID 16714307]. The activity of the last two enzymes of the pathway, nicotinic-acid mononucleotide adenylyltransferase (NaMN-AT) and NAD synthase (NAD-S) has been determined in tobacco. For Arabidopsis thaliana those enzymes have been shown to exist as homologs in the genome, each of them encoded by a single gene [PMID 16698895] [PMID 14977569] but their biochemical function remains to be confirmed.
